Regulon: augustus_masked-scaffold00362-abinit-gene-0.10 targets (part 14 of 21)
Species: Castanea mollissima
Database: PlantRegMap

Genes with the motif in their promoter, continued:
maker-scaffold01847-snap-gene-0.24, maker-scaffold01849-augustus-gene-0.28, maker-scaffold01853-snap-gene-0.23, maker-scaffold01856-augustus-gene-0.25, maker-scaffold01856-augustus-gene-0.26, maker-scaffold01858-snap-gene-0.34, maker-scaffold01858-snap-gene-0.36, maker-scaffold01859-augustus-gene-0.27, maker-scaffold01859-snap-gene-0.28, maker-scaffold01859-snap-gene-0.30, maker-scaffold01862-augustus-gene-0.29, maker-scaffold01862-augustus-gene-0.30, maker-scaffold01866-augustus-gene-0.16, maker-scaffold01867-snap-gene-0.34, maker-scaffold01868-augustus-gene-0.14, maker-scaffold01871-snap-gene-0.46, maker-scaffold01877-snap-gene-0.19, maker-scaffold01881-augustus-gene-0.28, maker-scaffold01885-snap-gene-0.37, maker-scaffold01887-augustus-gene-0.19, maker-scaffold01887-augustus-gene-0.22, maker-scaffold01888-augustus-gene-0.16, maker-scaffold01888-augustus-gene-0.18, maker-scaffold01890-augustus-gene-0.37, maker-scaffold01890-snap-gene-0.41,
maker-scaffold01891-augustus-gene-0.25, maker-scaffold01892-augustus-gene-0.48, maker-scaffold01893-augustus-gene-0.33, maker-scaffold01895-augustus-gene-0.19, maker-scaffold01896-augustus-gene-0.20, maker-scaffold01897-augustus-gene-0.18, maker-scaffold01898-augustus-gene-0.31, maker-scaffold01898-snap-gene-0.36, maker-scaffold01900-augustus-gene-0.36, maker-scaffold01900-augustus-gene-0.39, maker-scaffold01903-augustus-gene-0.21, maker-scaffold01913-snap-gene-0.22, maker-scaffold01914-snap-gene-0.22, maker-scaffold01917-augustus-gene-0.26, maker-scaffold01918-snap-gene-0.30, maker-scaffold01919-augustus-gene-0.20, maker-scaffold01919-snap-gene-0.23, maker-scaffold01921-augustus-gene-0.26, maker-scaffold01922-snap-gene-0.17, maker-scaffold01925-snap-gene-0.30, maker-scaffold01926-snap-gene-0.32, maker-scaffold01927-augustus-gene-0.11, maker-scaffold01929-augustus-gene-0.26, maker-scaffold01929-augustus-gene-0.28, maker-scaffold01933-snap-gene-0.27,
maker-scaffold01935-augustus-gene-0.24, maker-scaffold01937-augustus-gene-0.29, maker-scaffold01937-snap-gene-0.30, maker-scaffold01938-augustus-gene-0.22, maker-scaffold01939-augustus-gene-0.23, maker-scaffold01940-augustus-gene-0.19, maker-scaffold01943-augustus-gene-0.30, maker-scaffold01944-snap-gene-0.22, maker-scaffold01945-augustus-gene-0.30, maker-scaffold01945-augustus-gene-0.33, maker-scaffold01946-snap-gene-0.42, maker-scaffold01946-snap-gene-0.43, maker-scaffold01946-snap-gene-0.44, maker-scaffold01946-snap-gene-0.47, maker-scaffold01947-augustus-gene-0.38, maker-scaffold01950-augustus-gene-0.29, maker-scaffold01950-augustus-gene-0.30, maker-scaffold01950-snap-gene-0.35, maker-scaffold01951-augustus-gene-0.33, maker-scaffold01951-augustus-gene-0.34, maker-scaffold01951-snap-gene-0.45, maker-scaffold01953-snap-gene-0.34, maker-scaffold01954-augustus-gene-0.26, maker-scaffold01954-snap-gene-0.30, maker-scaffold01954-snap-gene-0.32,
maker-scaffold01955-augustus-gene-0.27, maker-scaffold01958-augustus-gene-0.19, maker-scaffold01959-snap-gene-0.25, maker-scaffold01963-snap-gene-0.31, maker-scaffold01964-snap-gene-0.28, maker-scaffold01965-snap-gene-0.31, maker-scaffold01968-augustus-gene-0.18, maker-scaffold01969-augustus-gene-0.20, maker-scaffold01969-augustus-gene-0.21, maker-scaffold01970-snap-gene-0.41, maker-scaffold01972-augustus-gene-0.27, maker-scaffold01975-augustus-gene-0.33, maker-scaffold01975-snap-gene-0.36, maker-scaffold01976-augustus-gene-0.34, maker-scaffold01980-augustus-gene-0.30, maker-scaffold01980-snap-gene-0.36, maker-scaffold01981-snap-gene-0.28, maker-scaffold01982-augustus-gene-0.21, maker-scaffold01983-augustus-gene-0.42, maker-scaffold01983-snap-gene-0.45, maker-scaffold01984-augustus-gene-0.29, maker-scaffold01984-snap-gene-0.31, maker-scaffold01985-augustus-gene-0.16, maker-scaffold01987-augustus-gene-0.28, maker-scaffold01987-snap-gene-0.31,
maker-scaffold01989-augustus-gene-0.22, maker-scaffold01991-augustus-gene-0.15, maker-scaffold01995-augustus-gene-0.29, maker-scaffold01995-augustus-gene-0.33, maker-scaffold01997-augustus-gene-0.17, maker-scaffold01997-snap-gene-0.21, maker-scaffold01999-snap-gene-0.18, maker-scaffold02000-augustus-gene-0.33, maker-scaffold02001-augustus-gene-0.16, maker-scaffold02001-augustus-gene-0.17, maker-scaffold02002-snap-gene-0.38, maker-scaffold02003-augustus-gene-0.24, maker-scaffold02010-augustus-gene-0.17, maker-scaffold02010-snap-gene-0.18, maker-scaffold02012-snap-gene-0.13, maker-scaffold02013-augustus-gene-0.11, maker-scaffold02013-augustus-gene-0.12, maker-scaffold02013-snap-gene-0.18, maker-scaffold02013-snap-gene-0.19, maker-scaffold02015-snap-gene-0.30, maker-scaffold02015-snap-gene-0.32, maker-scaffold02016-snap-gene-0.26, maker-scaffold02018-augustus-gene-0.13, maker-scaffold02018-snap-gene-0.14, maker-scaffold02020-augustus-gene-0.25,
maker-scaffold02022-augustus-gene-0.19, maker-scaffold02022-snap-gene-0.22, maker-scaffold02023-snap-gene-0.39, maker-scaffold02025-augustus-gene-0.37, maker-scaffold02026-augustus-gene-0.19, maker-scaffold02027-snap-gene-0.42, maker-scaffold02028-snap-gene-0.39, maker-scaffold02029-augustus-gene-0.27, maker-scaffold02032-augustus-gene-0.11, maker-scaffold02032-augustus-gene-0.12, maker-scaffold02033-snap-gene-0.29, maker-scaffold02033-snap-gene-0.32, maker-scaffold02034-snap-gene-0.20, maker-scaffold02034-snap-gene-0.21, maker-scaffold02040-snap-gene-0.18, maker-scaffold02041-snap-gene-0.40, maker-scaffold02042-augustus-gene-0.20, maker-scaffold02043-augustus-gene-0.25, maker-scaffold02043-snap-gene-0.28, maker-scaffold02043-snap-gene-0.32, maker-scaffold02044-snap-gene-0.35, maker-scaffold02051-snap-gene-0.14, maker-scaffold02052-snap-gene-0.26, maker-scaffold02053-snap-gene-0.37, maker-scaffold02053-snap-gene-0.39,
maker-scaffold02054-augustus-gene-0.26, maker-scaffold02054-augustus-gene-0.28, maker-scaffold02054-snap-gene-0.31, maker-scaffold02055-snap-gene-0.23, maker-scaffold02056-augustus-gene-0.28, maker-scaffold02058-snap-gene-0.42, maker-scaffold02058-snap-gene-0.43, maker-scaffold02059-augustus-gene-0.34, maker-scaffold02059-snap-gene-0.41, maker-scaffold02059-snap-gene-0.44, maker-scaffold02060-augustus-gene-0.31, maker-scaffold02060-augustus-gene-0.33, maker-scaffold02060-snap-gene-0.40, maker-scaffold02061-augustus-gene-0.23, maker-scaffold02062-augustus-gene-0.28, maker-scaffold02062-augustus-gene-0.29, maker-scaffold02064-augustus-gene-0.29, maker-scaffold02067-snap-gene-0.28, maker-scaffold02067-snap-gene-0.29, maker-scaffold02068-augustus-gene-0.15, maker-scaffold02069-augustus-gene-0.14, maker-scaffold02069-augustus-gene-0.15, maker-scaffold02070-snap-gene-0.33, maker-scaffold02071-augustus-gene-0.30, maker-scaffold02071-snap-gene-0.36,
maker-scaffold02073-snap-gene-0.23, maker-scaffold02077-snap-gene-0.43, maker-scaffold02077-snap-gene-0.44, maker-scaffold02083-augustus-gene-0.29, maker-scaffold02083-augustus-gene-0.30, maker-scaffold02084-augustus-gene-0.25, maker-scaffold02087-augustus-gene-0.12, maker-scaffold02087-snap-gene-0.15, maker-scaffold02089-snap-gene-0.45, maker-scaffold02091-augustus-gene-0.9, maker-scaffold02093-augustus-gene-0.38, maker-scaffold02094-snap-gene-0.27, maker-scaffold02096-snap-gene-0.27, maker-scaffold02097-augustus-gene-0.23, maker-scaffold02097-snap-gene-0.31, maker-scaffold02098-snap-gene-0.17, maker-scaffold02099-augustus-gene-0.27, maker-scaffold02099-augustus-gene-0.29, maker-scaffold02099-snap-gene-0.33, maker-scaffold02100-snap-gene-0.32, maker-scaffold02102-snap-gene-0.24, maker-scaffold02102-snap-gene-0.28, maker-scaffold02104-augustus-gene-0.29, maker-scaffold02105-snap-gene-0.27, maker-scaffold02107-augustus-gene-0.29,
maker-scaffold02108-augustus-gene-0.17, maker-scaffold02108-snap-gene-0.18, maker-scaffold02112-snap-gene-0.22, maker-scaffold02113-augustus-gene-0.18, maker-scaffold02115-augustus-gene-0.17, maker-scaffold02116-snap-gene-0.29, maker-scaffold02120-snap-gene-0.31, maker-scaffold02121-augustus-gene-0.23, maker-scaffold02123-augustus-gene-0.28, maker-scaffold02123-snap-gene-0.30, maker-scaffold02125-augustus-gene-0.24, maker-scaffold02125-snap-gene-0.29, maker-scaffold02128-augustus-gene-0.20, maker-scaffold02132-augustus-gene-0.23, maker-scaffold02132-augustus-gene-0.27, maker-scaffold02133-augustus-gene-0.27, maker-scaffold02133-augustus-gene-0.29, maker-scaffold02135-augustus-gene-0.28, maker-scaffold02135-augustus-gene-0.31, maker-scaffold02135-snap-gene-0.33, maker-scaffold02137-augustus-gene-0.17, maker-scaffold02137-augustus-gene-0.19, maker-scaffold02140-augustus-gene-0.22, maker-scaffold02141-augustus-gene-0.25, maker-scaffold02146-augustus-gene-0.24,
maker-scaffold02146-snap-gene-0.27, maker-scaffold02146-snap-gene-0.29, maker-scaffold02147-snap-gene-0.40, maker-scaffold02149-snap-gene-0.33, maker-scaffold02151-augustus-gene-0.17, maker-scaffold02155-augustus-gene-0.32, maker-scaffold02159-snap-gene-0.33, maker-scaffold02162-snap-gene-0.25, maker-scaffold02162-snap-gene-0.26, maker-scaffold02164-augustus-gene-0.12, maker-scaffold02164-snap-gene-0.14, maker-scaffold02165-snap-gene-0.32, maker-scaffold02166-snap-gene-0.23, maker-scaffold02167-snap-gene-0.21, maker-scaffold02168-snap-gene-0.16, maker-scaffold02169-augustus-gene-0.32, maker-scaffold02172-augustus-gene-0.34, maker-scaffold02174-snap-gene-0.23, maker-scaffold02180-augustus-gene-0.16, maker-scaffold02184-snap-gene-0.27, maker-scaffold02185-augustus-gene-0.23, maker-scaffold02189-snap-gene-0.39, maker-scaffold02194-augustus-gene-0.21, maker-scaffold02195-augustus-gene-0.20, maker-scaffold02196-augustus-gene-0.23,
maker-scaffold02198-augustus-gene-0.28, maker-scaffold02199-snap-gene-0.33, maker-scaffold02203-augustus-gene-0.25, maker-scaffold02204-augustus-gene-0.34, maker-scaffold02204-snap-gene-0.35, maker-scaffold02207-augustus-gene-0.22, maker-scaffold02210-snap-gene-0.27, maker-scaffold02210-snap-gene-0.28, maker-scaffold02212-augustus-gene-0.19, maker-scaffold02212-snap-gene-0.24, maker-scaffold02213-snap-gene-0.33, maker-scaffold02213-snap-gene-0.37, maker-scaffold02214-augustus-gene-0.15, maker-scaffold02216-augustus-gene-0.18, maker-scaffold02217-snap-gene-0.30, maker-scaffold02218-augustus-gene-0.34, maker-scaffold02218-augustus-gene-0.35, maker-scaffold02220-snap-gene-0.36, maker-scaffold02221-augustus-gene-0.26, maker-scaffold02222-augustus-gene-0.14, maker-scaffold02222-augustus-gene-0.17, maker-scaffold02224-augustus-gene-0.21, maker-scaffold02225-snap-gene-0.29, maker-scaffold02226-augustus-gene-0.29, maker-scaffold02226-snap-gene-0.32,
maker-scaffold02228-augustus-gene-0.32, maker-scaffold02228-snap-gene-0.38, maker-scaffold02228-snap-gene-0.40, maker-scaffold02229-augustus-gene-0.15, maker-scaffold02230-augustus-gene-0.21, maker-scaffold02231-snap-gene-0.26, maker-scaffold02233-augustus-gene-0.12, maker-scaffold02234-snap-gene-0.31, maker-scaffold02235-augustus-gene-0.18, maker-scaffold02236-augustus-gene-0.24, maker-scaffold02239-augustus-gene-0.27, maker-scaffold02241-augustus-gene-0.25, maker-scaffold02242-augustus-gene-0.16, maker-scaffold02243-snap-gene-0.33, maker-scaffold02244-snap-gene-0.24, maker-scaffold02245-snap-gene-0.29, maker-scaffold02248-augustus-gene-0.31, maker-scaffold02248-augustus-gene-0.35, maker-scaffold02248-snap-gene-0.37, maker-scaffold02250-snap-gene-0.24, maker-scaffold02251-augustus-gene-0.25, maker-scaffold02254-snap-gene-0.22, maker-scaffold02255-augustus-gene-0.22, maker-scaffold02256-augustus-gene-0.25, maker-scaffold02256-snap-gene-0.31,
maker-scaffold02257-augustus-gene-0.35, maker-scaffold02258-augustus-gene-0.31, maker-scaffold02259-augustus-gene-0.17, maker-scaffold02259-augustus-gene-0.18, maker-scaffold02260-augustus-gene-0.22, maker-scaffold02260-augustus-gene-0.23, maker-scaffold02264-snap-gene-0.32, maker-scaffold02265-snap-gene-0.24, maker-scaffold02266-augustus-gene-0.22, maker-scaffold02268-snap-gene-0.23, maker-scaffold02271-augustus-gene-0.24, maker-scaffold02272-snap-gene-0.44, maker-scaffold02275-augustus-gene-0.14, maker-scaffold02275-augustus-gene-0.16, maker-scaffold02275-snap-gene-0.18, maker-scaffold02276-augustus-gene-0.22, maker-scaffold02276-augustus-gene-0.25, maker-scaffold02279-augustus-gene-0.32, maker-scaffold02280-augustus-gene-0.9, maker-scaffold02281-snap-gene-0.23, maker-scaffold02282-augustus-gene-0.36, maker-scaffold02283-augustus-gene-0.20, maker-scaffold02284-augustus-gene-0.33, maker-scaffold02285-augustus-gene-0.24, maker-scaffold02285-snap-gene-0.29,
maker-scaffold02286-snap-gene-0.28, maker-scaffold02287-snap-gene-0.32, maker-scaffold02288-snap-gene-0.35, maker-scaffold02289-augustus-gene-0.28, maker-scaffold02290-augustus-gene-0.19, maker-scaffold02291-snap-gene-0.17, maker-scaffold02292-augustus-gene-0.18, maker-scaffold02296-augustus-gene-0.26, maker-scaffold02300-augustus-gene-0.26, maker-scaffold02300-augustus-gene-0.27, maker-scaffold02301-augustus-gene-0.34, maker-scaffold02302-snap-gene-0.33, maker-scaffold02303-augustus-gene-0.23, maker-scaffold02303-augustus-gene-0.24, maker-scaffold02303-augustus-gene-0.25, maker-scaffold02306-augustus-gene-0.21, maker-scaffold02306-snap-gene-0.24, maker-scaffold02307-augustus-gene-0.28, maker-scaffold02316-augustus-gene-0.28, maker-scaffold02316-augustus-gene-0.30, maker-scaffold02318-snap-gene-0.14, maker-scaffold02319-augustus-gene-0.29, maker-scaffold02319-augustus-gene-0.30, maker-scaffold02319-snap-gene-0.32, maker-scaffold02322-augustus-gene-0.45,
maker-scaffold02325-augustus-gene-0.30, maker-scaffold02329-snap-gene-0.24, maker-scaffold02330-augustus-gene-0.13, maker-scaffold02331-snap-gene-0.41, maker-scaffold02332-augustus-gene-0.29, maker-scaffold02332-snap-gene-0.37, maker-scaffold02333-augustus-gene-0.17, maker-scaffold02333-augustus-gene-0.18, maker-scaffold02335-augustus-gene-0.23, maker-scaffold02335-augustus-gene-0.25, maker-scaffold02338-augustus-gene-0.23, maker-scaffold02338-augustus-gene-0.25, maker-scaffold02340-snap-gene-0.37, maker-scaffold02342-snap-gene-0.21, maker-scaffold02342-snap-gene-0.23, maker-scaffold02345-augustus-gene-0.24, maker-scaffold02349-snap-gene-0.22, maker-scaffold02350-augustus-gene-0.22, maker-scaffold02350-snap-gene-0.30, maker-scaffold02351-augustus-gene-0.20, maker-scaffold02353-augustus-gene-0.31, maker-scaffold02359-snap-gene-0.23, maker-scaffold02360-augustus-gene-0.33, maker-scaffold02362-snap-gene-0.28, maker-scaffold02364-augustus-gene-0.25,
maker-scaffold02365-snap-gene-0.17, maker-scaffold02367-augustus-gene-0.17, maker-scaffold02367-augustus-gene-0.20, maker-scaffold02368-snap-gene-0.31, maker-scaffold02374-augustus-gene-0.19, maker-scaffold02374-augustus-gene-0.20, maker-scaffold02374-augustus-gene-0.23, maker-scaffold02374-snap-gene-0.28, maker-scaffold02375-snap-gene-0.29, maker-scaffold02376-augustus-gene-0.26, maker-scaffold02378-snap-gene-0.34, maker-scaffold02379-snap-gene-0.28, maker-scaffold02387-augustus-gene-0.34, maker-scaffold02390-augustus-gene-0.15, maker-scaffold02392-snap-gene-0.25, maker-scaffold02392-snap-gene-0.26, maker-scaffold02392-snap-gene-0.27, maker-scaffold02393-snap-gene-0.27, maker-scaffold02393-snap-gene-0.28, maker-scaffold02395-augustus-gene-0.34, maker-scaffold02397-snap-gene-0.28, maker-scaffold02397-snap-gene-0.29, maker-scaffold02397-snap-gene-0.31, maker-scaffold02400-augustus-gene-0.9, maker-scaffold02402-snap-gene-0.20,
maker-scaffold02402-snap-gene-0.21, maker-scaffold02403-snap-gene-0.28, maker-scaffold02406-augustus-gene-0.23, maker-scaffold02413-augustus-gene-0.30, maker-scaffold02414-augustus-gene-0.15, maker-scaffold02415-snap-gene-0.22, maker-scaffold02416-augustus-gene-0.20, maker-scaffold02417-snap-gene-0.22, maker-scaffold02418-augustus-gene-0.23, maker-scaffold02418-snap-gene-0.25, maker-scaffold02419-snap-gene-0.34, maker-scaffold02423-snap-gene-0.27, maker-scaffold02425-snap-gene-0.25, maker-scaffold02427-snap-gene-0.36, maker-scaffold02428-augustus-gene-0.20, maker-scaffold02433-augustus-gene-0.7, maker-scaffold02434-snap-gene-0.29, maker-scaffold02436-augustus-gene-0.20, maker-scaffold02441-snap-gene-0.18, maker-scaffold02442-snap-gene-0.23, maker-scaffold02443-augustus-gene-0.21, maker-scaffold02447-snap-gene-0.14, maker-scaffold02448-snap-gene-0.25, maker-scaffold02448-snap-gene-0.26, maker-scaffold02450-snap-gene-0.33,
maker-scaffold02451-snap-gene-0.30, maker-scaffold02452-augustus-gene-0.14, maker-scaffold02453-snap-gene-0.24, maker-scaffold02455-augustus-gene-0.25, maker-scaffold02460-snap-gene-0.24, maker-scaffold02461-augustus-gene-0.19, maker-scaffold02461-augustus-gene-0.20, maker-scaffold02461-augustus-gene-0.21, maker-scaffold02463-augustus-gene-0.31, maker-scaffold02463-snap-gene-0.33, maker-scaffold02467-snap-gene-0.21, maker-scaffold02471-snap-gene-0.28, maker-scaffold02474-augustus-gene-0.29, maker-scaffold02474-augustus-gene-0.30, maker-scaffold02477-augustus-gene-0.17, maker-scaffold02478-augustus-gene-0.27, maker-scaffold02480-snap-gene-0.23, maker-scaffold02481-augustus-gene-0.19, maker-scaffold02481-snap-gene-0.20, maker-scaffold02485-augustus-gene-0.26, maker-scaffold02487-augustus-gene-0.18, maker-scaffold02487-augustus-gene-0.19, maker-scaffold02488-augustus-gene-0.32, maker-scaffold02489-augustus-gene-0.22, maker-scaffold02490-augustus-gene-0.40,
maker-scaffold02490-augustus-gene-0.41, maker-scaffold02492-augustus-gene-0.23, maker-scaffold02493-snap-gene-0.33, maker-scaffold02495-snap-gene-0.21, maker-scaffold02498-snap-gene-0.25, maker-scaffold02499-snap-gene-0.32, maker-scaffold02502-augustus-gene-0.26, maker-scaffold02503-snap-gene-0.15, maker-scaffold02504-augustus-gene-0.24, maker-scaffold02504-snap-gene-0.25, maker-scaffold02504-snap-gene-0.26, maker-scaffold02504-snap-gene-0.27, maker-scaffold02505-augustus-gene-0.20, maker-scaffold02509-augustus-gene-0.21, maker-scaffold02509-snap-gene-0.22, maker-scaffold02511-augustus-gene-0.11, maker-scaffold02511-augustus-gene-0.12, maker-scaffold02514-snap-gene-0.25, maker-scaffold02515-augustus-gene-0.18, maker-scaffold02516-snap-gene-0.21, maker-scaffold02517-augustus-gene-0.17, maker-scaffold02523-snap-gene-0.11, maker-scaffold02523-snap-gene-0.12, maker-scaffold02524-augustus-gene-0.21, maker-scaffold02525-snap-gene-0.18,
maker-scaffold02526-augustus-gene-0.20, maker-scaffold02526-snap-gene-0.24, maker-scaffold02527-snap-gene-0.17, maker-scaffold02527-snap-gene-0.18, maker-scaffold02528-snap-gene-0.33, maker-scaffold02529-snap-gene-0.26, maker-scaffold02529-snap-gene-0.27, maker-scaffold02529-snap-gene-0.28, maker-scaffold02535-snap-gene-0.28, maker-scaffold02536-snap-gene-0.21, maker-scaffold02537-augustus-gene-0.11, maker-scaffold02539-augustus-gene-0.16, maker-scaffold02540-augustus-gene-0.23, maker-scaffold02540-augustus-gene-0.24, maker-scaffold02540-snap-gene-0.25, maker-scaffold02540-snap-gene-0.26, maker-scaffold02542-snap-gene-0.30, maker-scaffold02544-augustus-gene-0.20, maker-scaffold02544-snap-gene-0.22, maker-scaffold02544-snap-gene-0.24, maker-scaffold02546-snap-gene-0.25, maker-scaffold02548-augustus-gene-0.22, maker-scaffold02549-augustus-gene-0.29, maker-scaffold02549-snap-gene-0.32, maker-scaffold02551-augustus-gene-0.30,
maker-scaffold02555-snap-gene-0.28, maker-scaffold02556-augustus-gene-0.15, maker-scaffold02559-augustus-gene-0.24, maker-scaffold02559-augustus-gene-0.25, maker-scaffold02560-augustus-gene-0.19, maker-scaffold02561-augustus-gene-0.17, maker-scaffold02563-augustus-gene-0.14, maker-scaffold02564-augustus-gene-0.13, maker-scaffold02565-augustus-gene-0.11, maker-scaffold02568-augustus-gene-0.33, maker-scaffold02568-snap-gene-0.39, maker-scaffold02576-augustus-gene-0.17, maker-scaffold02576-snap-gene-0.22, maker-scaffold02578-augustus-gene-0.27, maker-scaffold02580-snap-gene-0.32, maker-scaffold02580-snap-gene-0.34, maker-scaffold02583-augustus-gene-0.29, maker-scaffold02586-augustus-gene-0.25, maker-scaffold02586-snap-gene-0.30, maker-scaffold02589-augustus-gene-0.12, maker-scaffold02589-snap-gene-0.16, maker-scaffold02590-augustus-gene-0.12, maker-scaffold02592-snap-gene-0.19, maker-scaffold02592-snap-gene-0.20, maker-scaffold02593-augustus-gene-0.19,
maker-scaffold02595-augustus-gene-0.25, maker-scaffold02601-snap-gene-0.25, maker-scaffold02602-snap-gene-0.18, maker-scaffold02603-augustus-gene-0.17, maker-scaffold02605-snap-gene-0.22, maker-scaffold02608-augustus-gene-0.33, maker-scaffold02608-snap-gene-0.38, maker-scaffold02609-augustus-gene-0.20, maker-scaffold02611-snap-gene-0.24, maker-scaffold02612-snap-gene-0.19, maker-scaffold02614-snap-gene-0.19, maker-scaffold02616-augustus-gene-0.23, maker-scaffold02616-snap-gene-0.26, maker-scaffold02621-augustus-gene-0.19, maker-scaffold02621-augustus-gene-0.21, maker-scaffold02621-augustus-gene-0.24, maker-scaffold02623-augustus-gene-0.24, maker-scaffold02624-augustus-gene-0.16, maker-scaffold02631-snap-gene-0.28, maker-scaffold02631-snap-gene-0.29, maker-scaffold02634-augustus-gene-0.20, maker-scaffold02637-snap-gene-0.11, maker-scaffold02638-snap-gene-0.34, maker-scaffold02639-snap-gene-0.14, maker-scaffold02639-snap-gene-0.15,
maker-scaffold02640-snap-gene-0.9, maker-scaffold02642-augustus-gene-0.23, maker-scaffold02642-augustus-gene-0.24, maker-scaffold02642-snap-gene-0.29, maker-scaffold02644-snap-gene-0.43, maker-scaffold02645-augustus-gene-0.24, maker-scaffold02645-snap-gene-0.27, maker-scaffold02648-snap-gene-0.13, maker-scaffold02650-augustus-gene-0.19, maker-scaffold02650-snap-gene-0.25, maker-scaffold02651-augustus-gene-0.25, maker-scaffold02651-snap-gene-0.26, maker-scaffold02654-snap-gene-0.39, maker-scaffold02655-snap-gene-0.28, maker-scaffold02661-snap-gene-0.22, maker-scaffold02662-augustus-gene-0.25, maker-scaffold02665-augustus-gene-0.10, maker-scaffold02667-augustus-gene-0.10, maker-scaffold02668-snap-gene-0.26, maker-scaffold02669-snap-gene-0.32, maker-scaffold02673-augustus-gene-0.24, maker-scaffold02675-snap-gene-0.17, maker-scaffold02676-augustus-gene-0.33, maker-scaffold02677-snap-gene-0.27, maker-scaffold02679-augustus-gene-0.25,
maker-scaffold02679-augustus-gene-0.26, maker-scaffold02680-augustus-gene-0.35, maker-scaffold02682-augustus-gene-0.24, maker-scaffold02685-augustus-gene-0.24, maker-scaffold02687-augustus-gene-0.23, maker-scaffold02688-augustus-gene-0.23, maker-scaffold02688-snap-gene-0.25, maker-scaffold02688-snap-gene-0.27, maker-scaffold02689-augustus-gene-0.27, maker-scaffold02692-augustus-gene-0.20, maker-scaffold02693-snap-gene-0.36, maker-scaffold02695-augustus-gene-0.25, maker-scaffold02695-augustus-gene-0.26, maker-scaffold02695-augustus-gene-0.27, maker-scaffold02696-augustus-gene-0.27, maker-scaffold02698-augustus-gene-0.21, maker-scaffold02701-snap-gene-0.25, maker-scaffold02704-augustus-gene-0.26, maker-scaffold02707-augustus-gene-0.21, maker-scaffold02707-snap-gene-0.30, maker-scaffold02712-augustus-gene-0.32, maker-scaffold02713-augustus-gene-0.23, maker-scaffold02715-augustus-gene-0.22, maker-scaffold02715-snap-gene-0.23, maker-scaffold02716-snap-gene-0.28,
maker-scaffold02719-augustus-gene-0.24, maker-scaffold02724-augustus-gene-0.26, maker-scaffold02725-augustus-gene-0.27, maker-scaffold02726-augustus-gene-0.25, maker-scaffold02727-augustus-gene-0.19, maker-scaffold02731-augustus-gene-0.22, maker-scaffold02732-augustus-gene-0.18, maker-scaffold02732-augustus-gene-0.19, maker-scaffold02733-augustus-gene-0.27, maker-scaffold02737-snap-gene-0.27, maker-scaffold02739-augustus-gene-0.18, maker-scaffold02739-snap-gene-0.22, maker-scaffold02739-snap-gene-0.23, maker-scaffold02740-augustus-gene-0.16, maker-scaffold02742-augustus-gene-0.19, maker-scaffold02744-snap-gene-0.25, maker-scaffold02746-augustus-gene-0.21, maker-scaffold02749-snap-gene-0.19, maker-scaffold02751-augustus-gene-0.18, maker-scaffold02763-snap-gene-0.21, maker-scaffold02764-augustus-gene-0.15, maker-scaffold02766-augustus-gene-0.24, maker-scaffold02767-augustus-gene-0.24, maker-scaffold02767-augustus-gene-0.25, maker-scaffold02768-augustus-gene-0.20,
maker-scaffold02768-snap-gene-0.27, maker-scaffold02769-augustus-gene-0.21, maker-scaffold02769-snap-gene-0.23, maker-scaffold02778-augustus-gene-0.16, maker-scaffold02778-augustus-gene-0.18, maker-scaffold02781-snap-gene-0.14, maker-scaffold02784-augustus-gene-0.29, maker-scaffold02784-augustus-gene-0.30, maker-scaffold02786-augustus-gene-0.21, maker-scaffold02786-augustus-gene-0.22, maker-scaffold02787-augustus-gene-0.10, maker-scaffold02787-augustus-gene-0.9, maker-scaffold02794-snap-gene-0.20, maker-scaffold02796-snap-gene-0.19, maker-scaffold02797-augustus-gene-0.20, maker-scaffold02799-snap-gene-0.24, maker-scaffold02801-augustus-gene-0.31, maker-scaffold02802-augustus-gene-0.20, maker-scaffold02803-snap-gene-0.20, maker-scaffold02803-snap-gene-0.21, maker-scaffold02803-snap-gene-0.22, maker-scaffold02804-snap-gene-0.21, maker-scaffold02806-augustus-gene-0.21, maker-scaffold02807-augustus-gene-0.6, maker-scaffold02808-augustus-gene-0.3,
maker-scaffold02811-augustus-gene-0.20, maker-scaffold02812-snap-gene-0.33, maker-scaffold02812-snap-gene-0.36, maker-scaffold02813-augustus-gene-0.14, maker-scaffold02813-augustus-gene-0.15, maker-scaffold02819-augustus-gene-0.29, maker-scaffold02819-snap-gene-0.30, maker-scaffold02822-augustus-gene-0.24, maker-scaffold02823-snap-gene-0.36, maker-scaffold02828-augustus-gene-0.10, maker-scaffold02829-snap-gene-0.29, maker-scaffold02833-augustus-gene-0.27, maker-scaffold02833-augustus-gene-0.28, maker-scaffold02834-augustus-gene-0.18, maker-scaffold02834-augustus-gene-0.20, maker-scaffold02834-augustus-gene-0.21, maker-scaffold02839-snap-gene-0.21, maker-scaffold02839-snap-gene-0.25, maker-scaffold02841-snap-gene-0.29, maker-scaffold02843-snap-gene-0.35, maker-scaffold02844-snap-gene-0.19, maker-scaffold02845-snap-gene-0.35, maker-scaffold02845-snap-gene-0.36, maker-scaffold02846-snap-gene-0.36, maker-scaffold02847-augustus-gene-0.20,
maker-scaffold02847-augustus-gene-0.23, maker-scaffold02851-augustus-gene-0.23, maker-scaffold02851-snap-gene-0.25, maker-scaffold02855-augustus-gene-0.13, maker-scaffold02856-augustus-gene-0.15, maker-scaffold02857-snap-gene-0.23, maker-scaffold02858-snap-gene-0.18, maker-scaffold02860-snap-gene-0.29, maker-scaffold02862-augustus-gene-0.21, maker-scaffold02862-augustus-gene-0.22, maker-scaffold02863-snap-gene-0.18, maker-scaffold02863-snap-gene-0.21, maker-scaffold02864-snap-gene-0.24, maker-scaffold02865-augustus-gene-0.22, maker-scaffold02871-augustus-gene-0.18, maker-scaffold02871-snap-gene-0.20, maker-scaffold02873-augustus-gene-0.24, maker-scaffold02874-augustus-gene-0.13, maker-scaffold02874-snap-gene-0.14, maker-scaffold02875-augustus-gene-0.20, maker-scaffold02875-augustus-gene-0.22, maker-scaffold02877-augustus-gene-0.19, maker-scaffold02877-snap-gene-0.20, maker-scaffold02877-snap-gene-0.22, maker-scaffold02879-augustus-gene-0.20
